One subsystem of EMBL GEMs Enterovibrio calviensis DSM 14347, a genome-scale metabolic model of Enterovibrio calviensis DSM 14347: 13 reactions and 22 genes.
The model file names no subsystems; reactions are grouped by the subsystem or pathway that their identifiers have in BiGG, VMH, KEGG or MetaCyc, so a group may be only a fragment of its pathway.

1. Oxoglutarate dehydrogenase (dihydrolipoamide S-succinyltransferase), EC 2.3.1.61
   CoA + S Succinyldihydrolipoamide => Succinyl-CoA + Dihydrolipoamide  (cytosol)
   Genes: WP_028022073.1 or WP_028024470.1

2. Succinyl-CoA synthetase (ADP-forming), EC 6.2.1.5
   ATP + CoA + Succinate <=> ADP + Phosphate + Succinyl-CoA  (cytosol)
   Genes: WP_028024986.1 and WP_028024987.1

3. Fumarate reductase
   Fumarate + Menaquinol 8 => Menaquinone 8 + Succinate  (cytosol)
   Genes: WP_028023418.1 and WP_028023419.1 and WP_028023420.1 and WP_028023421.1

4. Fumarate reductase, EC 1.3.99.1
   2-Demethylmenaquinol 8 + Fumarate => 2-Demethylmenaquinone 8 + Succinate  (cytosol)
   Genes: WP_028023418.1 and WP_028023419.1 and WP_028023420.1 and WP_028023421.1

5. Fumarase, EC 4.2.1.2
   Fumarate + H2O <=> L-Malate  (cytosol)
   Genes: WP_028022012.1 or WP_028023408.1

6. Malate dehydrogenase, EC 1.1.1.37
   L-Malate + NAD+ <=> H+ + NADH + Oxaloacetate  (cytosol)
   Genes: WP_028023514.1

7. Citrate synthase, EC 2.3.3.3
   Acetyl-CoA + H2O + Oxaloacetate => Citrate + CoA + H+  (cytosol)
   Genes: WP_028024979.1 or WP_028025451.1

8. Aconitase, EC 4.2.1.3
   Citrate <=> Isocitrate  (cytosol)
   Genes: WP_028023066.1

9. Aconitase (half-reaction B, Isocitrate hydro-lyase), EC 4.2.1.3
   Cis-Aconitate + H2O <=> Isocitrate  (cytosol)
   Genes: WP_028023066.1

10. Isocitrate dehydrogenase (NADP), EC 1.1.1.42
   Isocitrate + NADP+ <=> 2-Oxoglutarate + CO2 + NADPH  (cytosol)
   Genes: WP_028022786.1

11. 2-Oxogluterate dehydrogenase, EC 2.3.1.61
   2-Oxoglutarate + CoA + NAD+ => CO2 + NADH + Succinyl-CoA  (cytosol)
   Genes: WP_028023070.1 and WP_028024984.1 and WP_028024985.1

12. Aconitase (half-reaction A, Citrate hydro-lyase), EC 4.2.1.3
   Citrate <=> Cis-Aconitate + H2O  (cytosol)
   Genes: WP_028023066.1

13. Succinate dehydrogenase, EC 1.3.5.1
   FADH2 + Fumarate => FAD + Succinate  (cytosol)
   Genes: WP_028024980.1 and WP_028024981.1 and WP_028024982.1 and WP_028024983.1

Genes: WP_028023066.1, WP_028022073.1, WP_028024470.1, WP_028023070.1, WP_028024984.1, WP_028024985.1, WP_028024979.1, WP_028025451.1, WP_028023418.1, WP_028023419.1, WP_028023420.1, WP_028023421.1, WP_028022012.1, WP_028023408.1, WP_028022786.1, WP_028023514.1, WP_028024980.1, WP_028024981.1, WP_028024982.1, WP_028024983.1, WP_028024986.1, WP_028024987.1

Subsystem: Citric Acid Cycle